CDP-diacylglycerol biosynthesis in Mesorhizobium metallidurans STM 2683

Class: Phospholipid metabolism. Proteins placed by automatic annotation (unreviewed entries).

Sub-pathway: CDP-diacylglycerol from sn-glycerol 3-phosphate
Step 3 of 3: phosphatidate cytidylyltransferase (EC 2.7.7.41). Genes: cdsA (MESS2_450028, M5EQG2)
  a 1,2-diacyl-sn-glycero-3-phosphate + CTP + H(+) = a CDP-1,2-diacyl-sn-glycerol + diphosphate [RHEA:16229]
